MapMan bin: Cytoskeleton organisation > actin and tubulin folding > Prefoldin co-chaperone complex > component PFD6
Species: Oryza sativa ssp. indica
Database: MapMan bin assignment (PLAZA 5.0)
Identifier: 20.3.2.6
Parent bin: Cytoskeleton organisation > actin and tubulin folding > Prefoldin co-chaperone complex

Genes assigned to this bin (1):
- OsR498G0203323100.01
